CTP biosynthesis via de novo pathway in Cytobacillus oceanisediminis

Class: Pyrimidine metabolism. Proteins placed by automatic annotation (unreviewed entries).

Sub-pathway: UDP from UMP (UMPK route)
Step 1 of 1: UMP kinase (EC 2.7.4.22). Genes: pyrH (IQ19_02335, A0A562JWN2)
  UMP + ATP = UDP + ADP [RHEA:24400]

Sub-pathway: CTP from UDP
Step 2 of 2: CTP synthase (glutamine hydrolyzing) (EC 6.3.4.2). Genes: pyrG (IQ19_04068, A0A562JGB8)
  UTP + L-glutamine + ATP + H2O = CTP + L-glutamate + ADP + phosphate + 2 H(+) [RHEA:26426]
  L-glutamine + H2O = L-glutamate + NH4(+) [RHEA:15889]
  UTP + NH4(+) + ATP = CTP + ADP + phosphate + 2 H(+) [RHEA:16597]
